Pathway: O-Antigen repeat unit biosynthesis - Phytobacter diazotrophicus
KEGG pathway pdz00542
Organism: Phytobacter diazotrophicus (Prokaryotes > Bacteria > Enterobacteria > Phytobacter)
Projected from a reference pathway through KEGG orthologs, so not all of it need apply to this organism.
Class: Metabolism > Glycan biosynthesis and metabolism

Genes:
  wecA (HHA33_01260): UDP-N-acetylglucosamine--undecaprenyl-phosphate N-acetylglucosaminephosphotransferase [K02851; EC 2.7.8.33, 2.7.8.35]
